Galactose metabolism in Gordonia oryzae

Class: Carbohydrate metabolism. Proteins placed by automatic annotation (unreviewed entries).

Member: UDP-glucose 4-epimerase (EC 5.1.3.2). Genes: galE (EF294_17620, A0A3N4G441)
  UDP-alpha-D-glucose = UDP-alpha-D-galactose [RHEA:22168]
